Pathway: Exopolysaccharide biosynthesis - Marixanthomonas sp. SCSIO 43207
KEGG pathway marx00543
Organism: Marixanthomonas sp. SCSIO 43207 (Prokaryotes > Bacteria > Bacteroidota > Marixanthomonas)
The steps and any description are KEGG's general ones. This genome's genes are matched to them by orthology.
Class: Metabolism > Glycan biosynthesis and metabolism

Extracellular polysaccharides or exopolysaccharides (EPS) are diverse macromolecules synthesized by microorganisms and secreted into the surrounding environment. Major parts of biofilms for bacterial communities are formed by exopolysaccharides, such as colonic acid, alginate, Psl polysaccharide, poly-N-acetyl-glucosamine and vibrio polysaccharide. Other examples of EPSs include amylovoran and stewartan in plant-pathogenic bacteria, as well as industrially used xanthan.

Genes:
- INR76_00310: TDP-N-acetylfucosamine:lipid II N-acetylfucosaminyltransferase [K12582; EC 2.4.1.325]
- INR76_00205: MBOAT family protein [K19294]
- INR76_04950: MBOAT family protein [K19294]
- INR76_12320: MBOAT family protein [K19294]
- INR76_04865: serine acetyltransferase [K00640; EC 2.3.1.30]
